KBase model GCF_000093065.1: Terpenoid backbone biosynthesis
Organism: Candidatus Riesia pediculicola USDA
12 reactions and 8 genes.
The model file names no subsystems; reactions are grouped by the subsystem or pathway that their identifiers have in BiGG, VMH, KEGG or MetaCyc, so a group may be only a fragment of its pathway.

reaction | equation | compartment | EC | gene rule | PMID
rxn04996_c0: dimethyallyl diphosphate:NADP+ oxidoreductase | NADPH + H+ + 1-Hydroxy-2-methyl-2-butenyl 4-diphosphate → H2O + NADP + DMAPP | cytosol | 1.17.1.2 | RIEPE_RS02395 | -
rxn01213_c0: Dimethylallyl-diphosphate:isopentenyl-diphosphate | Isopentenyldiphosphate + DMAPP → PPi + H+ + Geranyldiphosphate | cytosol | 2.5.1.1 | RIEPE_RS01210 and RIEPE_RS00730 | -
rxn01466_c0: Geranyl-diphosphate:isopentenyl-diphosphate geranyltrans-transferase | Isopentenyldiphosphate + Geranyldiphosphate → PPi + H+ + Farnesyldiphosphate | cytosol | 2.5.1.10 | RIEPE_RS01210 and RIEPE_RS00730 | -
rxn01486_c0: trans,trans-Farnesyl-diphosphate:isopentenyl-diphosphate farnesyltranstransferase | Isopentenyldiphosphate + Farnesyldiphosphate → PPi + H+ + Geranylgeranyl diphosphate | cytosol | 2.5.1.29 | RIEPE_RS01210 | -
rxn09345_c0: Undecaprenyl diphosphate synthase | 8 Isopentenyldiphosphate + Farnesyldiphosphate ⇌ 8 PPi + 8 H+ + Bactoprenyl diphosphate | cytosol | 2.5.1.31 | RIEPE_RS01515 | -
rxn03958_c0: 1-Deoxy-D-xylulose-5-phosphate isomeroreductase | NADP + 2-C-methyl-D-erythritol4-phosphate ⇌ NADPH + H+ + 1-deoxy-D-xylulose5-phosphate | cytosol | 1.1.1.267 | RIEPE_RS01520 | -
rxn08352_c0: 1-hydroxy-2-methyl-2-(E)-butenyl 4-diphosphate reductase (dmpp) | NADH + H+ + 1-Hydroxy-2-methyl-2-butenyl 4-diphosphate → H2O + NAD + DMAPP | cytosol | 1.17.1.2 | RIEPE_RS02395 | -
rxn08756_c0: isopentenyl-diphosphate:NAD+ oxidoreductase | NADH + H+ + 1-Hydroxy-2-methyl-2-butenyl 4-diphosphate → H2O + NAD + Isopentenyldiphosphate | cytosol | 1.17.1.2 | RIEPE_RS02395 | -
rxn03907_c0: CTP: 2-C-Methyl-D-erythritol 4-phosphate cytidylyltransferase | CTP + 2-C-methyl-D-erythritol4-phosphate ⇌ PPi + 4--cytidine5-diphospho-2-C-methyl-D-erythritol | cytosol | 2.7.7.60 | RIEPE_RS00175 | -
rxn03908_c0: ATP:4-(Cytidine 5'-diphospho)-2-C-methyl-D-erythritol 2-phosphotransferase | ATP + 4--cytidine5-diphospho-2-C-methyl-D-erythritol ⇌ ADP + H+ + 2-phospho-4--cytidine5-diphospho-2-C-methyl-D-erythritol | cytosol | 2.7.1.148 | RIEPE_RS02005 | -
rxn03910_c0: 2-Phospho-4-(cytidine 5'-diphospho)-2-C-methyl-D-erythritol CMP-lyase (cyclizing) | 2-phospho-4--cytidine5-diphospho-2-C-methyl-D-erythritol ⇌ CMP + 2-C-methyl-D-erythritol2-4-cyclodiphosphate | cytosol | 4.6.1.12 | RIEPE_RS00170 | -
rxn04113_c0: isopentenyl-diphosphate:NAD(P)+ oxidoreductase | NADPH + H+ + 1-Hydroxy-2-methyl-2-butenyl 4-diphosphate → H2O + NADP + Isopentenyldiphosphate | cytosol | 1.17.1.2 | RIEPE_RS02395 | -

Genes: RIEPE_RS02395, RIEPE_RS01210, RIEPE_RS01520, RIEPE_RS00170, RIEPE_RS02005, RIEPE_RS00175, RIEPE_RS00730, RIEPE_RS01515